A KEGG organism pathway
Organism: Sporosarcina pasteurii (Prokaryotes > Bacteria > Bacilli > Sporosarcina)
Derived from the reference map by orthology, which does not show that the pathway is active here.
Only part of this genome's gene assignments is listed here.

[Interactions and regulation (reference wiring, genes placed by orthology)]
- Key: -> activation, -| inhibition, => induced expression, =| repressed expression, --- binding, -+- dissociation, ..> indirect effect, -/- lost interaction, ... state change.
- E2C16_11630 [spo0F] -> spo0A (phosphorylation)

[Genes]
- E2C16_13690: anthranilate synthase component I family protein [K01657; EC 4.1.3.27]
- E2C16_03080: long-chain fatty acid--CoA ligase [K01897; EC 6.2.1.3]
- E2C16_03530: long-chain fatty acid--CoA ligase [K01897; EC 6.2.1.3]
- E2C16_09965: fatty acid--CoA ligase family protein [K01897; EC 6.2.1.3]
- E2C16_09720: ABC transporter ATP-binding protein [K02031]
- E2C16_08140: peptide ABC transporter substrate-binding protein [K02035]
- E2C16_09740: glutathione ABC transporter substrate-binding protein [K02035]
- E2C16_11630: response regulator [K02490]
- secA (E2C16_09840): preprotein translocase subunit SecA [K03070; EC 7.4.2.8]
- secE (E2C16_14170): preprotein translocase subunit SecE [K03073]
- secG (E2C16_00950): preprotein translocase subunit SecG [K03075]
- secY (E2C16_14350): preprotein translocase subunit SecY [K03076]
- E2C16_08755: signal recognition particle protein [K03106; EC 3.6.5.4]
- ftsY (E2C16_08765): fused signal recognition particle receptor [K03110]
- yajC (E2C16_04990): preprotein translocase subunit YajC [K03210]
- yidC (E2C16_13395): YidC/Oxa1 family membrane protein insertase [K03217]
- yidC (E2C16_15035): YidC/Oxa1 family membrane protein insertase [K03217]
- hfq (E2C16_08225): host factor-I protein [K03666]
- spo0A (E2C16_05955): two-component system, response regulator, stage 0 sporulation protein A [K07699]
- ribD (E2C16_02210): bifunctional diaminohydroxyphosphoribosylaminopyrimidine deaminase/5-amino-6-(5-phosphoribosylamino)uracil reductase RibD [K11752; EC 3.5.4.26, 1.1.1.193]
- secDF (E2C16_05020): SecD/SecF fusion protein [K12257]

The pathway described above: Quorum sensing - Sporosarcina pasteurii
KEGG pathway spae02024
Class: Cellular Processes > Cellular community - prokaryotes

Quorum sensing (QS) is a regulatory system that allows bacteria to share information about cell density and adjust gene expression accordingly. All QS bacteria produce and release chemical signal molecules called autoinducers (AIs) that increase in concentration as a function of cell density. The most commonly studied AIs belong to one of the following three categories: acylated homoserine lactones, also referred to as AI-1, used by Gram-negative bacteria; peptide signals, used by Gram-positive bacteria; and AI-2, used by both Gram-negative and Gram-positive bacteria. QS can be divided into at least 4 steps: production of AIs by the bacterial cell; release of AIs, either actively or passively, into the surrounding environment; recognition of AIs by specific receptors; and leading to changes in gene regulation once they exceed a threshold concentration. The processes controlled by QS include virulence, competence, conjugation, antibiotic production, motility, sporulation, and biofilm formation.
